Protein lipoylation via endogenous pathway in Cryobacterium frigoriphilum

Class: Protein modification. Proteins placed by automatic annotation (unreviewed entries).

Sub-pathway: protein N(6)-(lipoyl)lysine from octanoyl-[acyl-carrier-protein]
Step 1 of 2: lipoyl(octanoyl) transferase (EC 2.3.1.181). Genes: lipB (E3T55_11435, A0A4R9A033)
  octanoyl-[ACP] + L-lysyl-[protein] = N(6)-octanoyl-L-lysyl-[protein] + holo-[ACP] + H(+) [RHEA:17665]
Step 2 of 2: lipoyl synthase (EC 2.8.1.8). Genes: lipA (E3T55_11430, A0A4V3IR24)
  [[Fe-S] cluster scaffold protein carrying a second [4Fe-4S](2+) cluster] + N(6)-octanoyl-L-lysyl-[protein] + 2 oxidized [2Fe-2S]-[ferredoxin] + 2 S-adenosyl-L-methionine + 4 H(+) = [[Fe-S] cluster scaffold protein] + N(6)-[(R)-dihydrolipoyl]-L-lysyl-[protein] + 4 Fe(3+) + 2 hydrogen sulfide + 2 5'-deoxyadenosine + 2 L-methionine + 2 reduced [2Fe-2S]-[ferredoxin] [RHEA:16585]
